Synthesis of DNA

Organism: Prunus avium
Source: Plant Reactome R-PAV-9675868; GO: DNA replication (GO:0006260)

Inferred computationally, by protein orthology, from the curated rice pathway; names of forms and residue numbers follow that pathway's proteins.

Parent pathway: S phase
Child pathways:
- DNA replication Initiation (followed by: DNA strand Elongation)
- DNA strand Elongation (followed by: Maturation)
- Maturation

Participating genes (sub-pathways included) (27): CDC45, EMB1968, EMB2813, ICU2, LOC110770551, MCM4, MCM6, PCNA2, PSF2, Pav_co4086569.1_g010.1.br, Pav_sc0000130.1_g080.1.mk, Pav_sc0000143.1_g610.1.mk, Pav_sc0000195.1_g430.1.mk, Pav_sc0000216.1_g1080.1.mk, Pav_sc0000260.1_g240.1.mk, Pav_sc0000351.1_g470.1.mk, Pav_sc0000467.1_g1060.1.mk, Pav_sc0000582.1_g050.1.mk, Pav_sc0000679.1_g450.1.mk, Pav_sc0000697.1_g150.1.mk, Pav_sc0001046.1_g600.1.mk, Pav_sc0001397.1_g040.1.mk, Pav_sc0001700.1_g050.1.mk, Pav_sc0001974.1_g050.1.mk, Pav_sc0003696.1_g010.1.mk, Pav_sc0004208.1_g060.1.mk, RPA2